EMBL GEMs Acholeplasma equifetale ATCC 29724: Membrane Lipid Metabolism
Organism: Acholeplasma equifetale ATCC 29724
22 reactions and 10 genes.
The model file names no subsystems; reactions are grouped by the subsystem or pathway that their identifiers have in BiGG, VMH, KEGG or MetaCyc, so a group may be only a fragment of its pathway.

reaction | equation | compartment | EC | gene rule | PMID
ACACT5r: Acetyl-CoA C-acyltransferase (decanoyl-CoA) (r) | 3-Oxododecanoyl-CoA + CoA -> Acetyl-CoA + Decanoyl-CoA (n-C10:0CoA) | cytosol | 2.3.1.9 | WP_026399445.1 | -
ACACT1r: Acetyl-CoA C-acetyltransferase | 2 Acetyl-CoA <-> Acetoacetyl-CoA + CoA | cytosol | 2.3.1.9 | WP_026399445.1 | -
ACACT2r: Acetyl-CoA C-acyltransferase (butanoyl-CoA) (r) | Acetyl-CoA + Butanoyl-CoA <-> 3-Oxohexanoyl-CoA + CoA | cytosol | 2.3.1.9 | WP_026399445.1 | -
ACACT3r: Acetyl-CoA C-acyltransferase (hexanoyl-CoA) (r) | Acetyl-CoA + Hexanoyl-CoA (n-C6:0CoA) <-> 3-Oxooctanoyl-CoA + CoA | cytosol | 2.3.1.9 | WP_026399445.1 | -
ACACT4r: Acetyl-CoA C-acyltransferase (octanoyl-CoA) (r) | Acetyl-CoA + Octanoyl-CoA (n-C8:0CoA) <-> 3-Oxodecanoyl-CoA + CoA | cytosol | 2.3.1.9 | WP_026399445.1 | -
ACACT6r: Acetyl-CoA C-acyltransferase (dodecanoyl-CoA) (r) | Acetyl-CoA + Dodecanoyl-CoA (n-C12:0CoA) <-> 3-Oxotetradecanoyl-CoA + CoA | cytosol | 2.3.1.9 | WP_026399445.1 | -
ACACT7r: Acetyl-CoA C-acyltransferase (tetradecanoyl-CoA) (r) | Acetyl-CoA + Tetradecanoyl-CoA (n-C14:0CoA) <-> 3-Oxohexadecanoyl-CoA + CoA | cytosol | 2.3.1.9 | WP_026399445.1 | -
HACD7: 3-hydroxyacyl-CoA dehydrogenase (3-oxohexadecanoyl-CoA) | 3-Oxohexadecanoyl-CoA + H+ + NADH <-> (S)-3-Hydroxyhexadecanoyl-CoA + NAD+ | cytosol | 1.1.1.35 | - | -
ECOAH7: 3-hydroxyacyl-CoA dehydratase (3-hydroxyhexadecanoyl-CoA) | (S)-3-Hydroxyhexadecanoyl-CoA <-> H2O + Trans-Hexadec-2-enoyl-CoA | cytosol | 4.2.1.74 | - | -
CTECOAI7: 3-cis-2-trans-enoyl-CoA isomerase | Hexadecenoyl-CoA (n-C16:1CoA) <-> Trans-Hexadec-2-enoyl-CoA | cytosol | 5.3.3.8 | - | -
ACACT8r: Acetyl-CoA acyltransferase (hexadecanoyl-CoA), (r) | 3-Oxooctadecanoyl-CoA + CoA <-> Acetyl-CoA + Palmitoyl-CoA (n-C16:0CoA) | cytosol | - | WP_026399445.1 | -
ACCOAC: Acetyl-CoA carboxylase | Acetyl-CoA + ATP + Bicarbonate -> ADP + H+ + Malonyl-CoA + Phosphate | cytosol | 6.4.1.2 | WP_026399408.1 and WP_026399410.1 and WP_035357857.1 and WP_084300983.1 | -
MCOATA: Malonyl-CoA-ACP transacylase | Acyl carrier protein + Malonyl-CoA <-> CoA + Malonyl-[acyl-carrier protein] | cytosol | 2.3.1.86 | WP_035357859.1 | -
KAS14: Beta-ketoacyl-ACP synthase | Acetyl-ACP + H+ + Malonyl-[acyl-carrier protein] -> Acyl carrier protein + Acetoacetyl-ACP + CO2 | cytosol | 2.3.1.86 | WP_026399414.1 or (WP_026399411.1 and WP_026399414.1) | -
ACOATA: Acetyl-CoA ACP transacylase | Acyl carrier protein + Acetyl-CoA <-> Acetyl-ACP + CoA | cytosol | 2.3.1.86 | WP_026399411.1 or WP_026399414.1 or (WP_026399411.1 and WP_026399889.1) | -
KAS15: Beta-ketoacyl-ACP synthase (2) | Acetyl-CoA + H+ + Malonyl-[acyl-carrier protein] -> Acetoacetyl-ACP + CO2 + CoA | cytosol | 2.3.1.180 | WP_026399411.1 or WP_026399414.1 or (WP_026399411.1 and WP_026399414.1) | -
KAS16: 3-hydroxy-myristoyl-ACP synthesis | Dodecanoyl-ACP (n-C12:0ACP) + 2 H+ + Malonyl-[acyl-carrier protein] + NADPH -> (R)-3-Hydroxytetradecanoyl-[acyl-carrier protein] + Acyl carrier protein + CO2 + NADP+ | cytosol | - | WP_026399411.1 and WP_026399414.1 and WP_035357862.1 | -
MACPD: Malonyl-ACP decarboxylase | H+ + Malonyl-[acyl-carrier protein] -> Acetyl-ACP + CO2 | cytosol | 4.1.1.87 | WP_026399414.1 | -
ACOAD4f: Acyl-CoA dehydrogenase (decanoyl-CoA) | Decanoyl-CoA (n-C10:0CoA) + FAD <-> Trans-Dec-2-enoyl-CoA + FADH2 | cytosol | 1.3.99.3 | - | -
CTECOAI8: 3-cis-2-trans-enoyl-CoA isomerase | Octadecenoyl-CoA (n-C18:1CoA) <-> Trans-Octadec-2-enoyl-CoA | cytosol | 5.3.3.8 | - | -
ECOAH8: 3-hydroxyacyl-CoA dehydratase (3-hydroxyoctadecanoyl-CoA) | (S)-3-Hydroxyoctadecanoyl-CoA <-> H2O + Trans-Octadec-2-enoyl-CoA | cytosol | 4.2.1.134 | - | -
HACD8: 3-hydroxyacyl-CoA dehydrogenase (3-oxooctadecanoyl-CoA), peroxisomal | 3-Oxooctadecanoyl-CoA + H+ + NADH <-> (S)-3-Hydroxyoctadecanoyl-CoA + NAD+ | cytosol | 1.1.1.35 | - | -

Genes: WP_026399445.1, WP_026399408.1, WP_026399410.1, WP_035357857.1, WP_084300983.1, WP_026399411.1, WP_026399414.1, WP_026399889.1, WP_035357862.1, WP_035357859.1